Organism: Homo sapiens

Predicted complexes listed under this subunit:
[this subunit], FADS3 [hu.MAP2]
LRTM2, [this subunit] [hu.MAP3]
CD53, LRTM2, [this subunit] [hu.MAP3]

Subunit: ALG14